One subsystem of EMBL GEMs Chlorobium ferrooxidans DSM 13031, a genome-scale metabolic model of Chlorobium ferrooxidans DSM 13031: 16 reactions and 5 genes.
The model file names no subsystems; reactions are grouped by the subsystem or pathway that their identifiers have in BiGG, VMH, KEGG or MetaCyc, so a group may be only a fragment of its pathway.

1. 3OXOADPt LPAREN ex RPAREN
   3-Oxoadipate [extracellular space] ⇌ 3-Oxoadipate [periplasm]

2. Arsenate transporter (extracellular to periplasm)
   Arsenate [extracellular space] ⇌ Arsenate [periplasm]
   Genes: WP_006366381.1

3. Cromate transport via diffusion (extracellular to periplasm)
   Chromate [extracellular space] ⇌ Chromate [periplasm]
   Genes: WP_006366381.1

4. Fe-enterobactin transport via ton system (extracellular)
   Fe-enterobactin [extracellular space] + H+ [periplasm] → H+ [cytosol] + Fe-enterobactin [periplasm]

5. Guanine transport via diffusion (extracellular to periplasm)
   Guanine [extracellular space] ⇌ Guanine [periplasm]
   Genes: WP_006366381.1

6. 4-hydroxyphenylacetate transport via diffusion (extracellular to periplasm)
   4-Hydroxyphenylacetate [extracellular space] ⇌ 4-Hydroxyphenylacetate [periplasm]
   Genes: WP_006367057.1

7. KDO(2)-lipid IV A transport via vector (periplasm to extracellular)
   KDO(2)-lipid IV(A) [periplasm] → KDO(2)-lipid IV(A) [extracellular space]

8. Nitrogen exchange, diffusion (extra-organism to periplasm)
   Nitrogen [extracellular space] ⇌ Nitrogen [periplasm]
   Genes: WP_006366381.1

9. Oxalate:Formate antiporter (extracellular to periplasm)
   Oxalate [extracellular space] ⇌ Oxalate [periplasm]
   Genes: WP_006366381.1

10. Protoheme transport irreversible out via diffusion (periplasm to extracellular)
   Protoheme [periplasm] → Protoheme [extracellular space]

11. Toluene  outer membrane porin transport
   Toluene [extracellular space] ⇌ Toluene [periplasm]
   Genes: WP_006366381.1

12. Uridine transport via diffusion (extracellular to periplasm)
   Uridine [extracellular space] ⇌ Uridine [periplasm]

13. Novobiocin transport via diffusion (extracellular to periplasm)
   Novobiocin [extracellular space] ⇌ Novobiocin [periplasm]
   Genes: none (spontaneous)

14. Novobiocin transport via TolC system
   H+ [periplasm] + Novobiocin [periplasm] → H+ [cytosol] + Novobiocin [extracellular space]
   Genes: WP_006365767.1 and WP_006365768.1 and WP_006365916.1

15. Rifampin transport via diffusion (extracellular to periplasm)
   Rifampin [extracellular space] ⇌ Rifampin [periplasm]
   Genes: none (spontaneous)

16. Rifampin transport via TolC system
   H+ [periplasm] + Rifampin [periplasm] → H+ [cytosol] + Rifampin [extracellular space]
   Genes: WP_006365767.1 and WP_006365768.1 and WP_006365916.1

Subsystem: Transport, Outer Membrane